A KEGG organism pathway
Organism: Caenorhabditis remanei (nematode) (Eukaryotes > Animals > other Ecdysozoa > Nematodes)
Derived from the reference map by orthology, which does not show that the pathway is active here.

Interactions and regulation (reference wiring, genes placed by orthology)
GCK72_001930 [MTOR] binds GCK72_002975 [MLST8].
The complex of GCK72_001930 [MTOR] + GCK72_002975 [MLST8] inhibits the complex of GCK72_022024 [ULK2]/GCK72_022023 [ULK2] + GCK72_009753 [ATG13]/GCK72_009763 [ATG13] + GCK72_015388 [ATG101] by phosphorylation.
The complex of GCK72_001930 [MTOR] + GCK72_002975 [MLST8] activates GCK72_009637 [IGBP1].
GCK72_009637 [IGBP1] activates GCK72_014189 [PPP2C].
GCK72_014189 [PPP2C] inhibits the complex of GCK72_022024 [ULK2]/GCK72_022023 [ULK2] + GCK72_009753 [ATG13]/GCK72_009763 [ATG13] + GCK72_015388 [ATG101] by dephosphorylation.
GCK72_022024 [ULK2]/GCK72_022023 [ULK2] activates GCK72_009753 [ATG13]/GCK72_009763 [ATG13].
GCK72_009753 [ATG13]/GCK72_009763 [ATG13] binds GCK72_015388 [ATG101].
GCK72_001090 [PIK3C3] activates 1-Phosphatidyl-D-myo-inositol by phosphorylation.
GCK72_004895 [ATG10L] activates GCK72_001520 [ATG12]/GCK72_008866 [ATG12]/GCK72_010601 [ATG12].
GCK72_001173 [ATG5] binds GCK72_001520 [ATG12]/GCK72_008866 [ATG12]/GCK72_010601 [ATG12].
GCK72_024263 [ATG16L1]/GCK72_006258 [ATG16L1] binds the complex of GCK72_001520 [ATG12]/GCK72_008866 [ATG12]/GCK72_010601 [ATG12] + GCK72_001173 [ATG5].
The complex of GCK72_024263 [ATG16L1]/GCK72_006258 [ATG16L1] + GCK72_001520 [ATG12]/GCK72_008866 [ATG12]/GCK72_010601 [ATG12] + GCK72_001173 [ATG5] indirectly activates GCK72_006234 [GABARAP].
The complex of GCK72_024263 [ATG16L1]/GCK72_006258 [ATG16L1] + GCK72_001520 [ATG12]/GCK72_008866 [ATG12]/GCK72_010601 [ATG12] + GCK72_001173 [ATG5] activates GCK72_015715 [ATG3].
GCK72_015715 [ATG3] activates GCK72_006234 [GABARAP].
GCK72_003612 [ATG4]/GCK72_014126 [ATG4] activates GCK72_006234 [GABARAP].
GCK72_003612 [ATG4]/GCK72_014126 [ATG4] inhibits the complex of GCK72_006234 [GABARAP] + Phosphatidylethanolamine.
GCK72_014048 [ATG7] activates GCK72_001520 [ATG12]/GCK72_008866 [ATG12]/GCK72_010601 [ATG12] and GCK72_006234 [GABARAP].

Genes
GCK72_001930: hypothetical protein [K07203; EC 2.7.11.1]
GCK72_002975: hypothetical protein [K08266]
GCK72_022024: hypothetical protein [K08269; EC 2.7.11.1]
GCK72_022023: hypothetical protein [K08269; EC 2.7.11.1]
GCK72_009753: hypothetical protein [K08331]
GCK72_009763: hypothetical protein [K08331]
GCK72_015388: hypothetical protein [K19730]
GCK72_009637: hypothetical protein [K17606]
GCK72_014189: hypothetical protein [K04382; EC 3.1.3.16]
GCK72_020103: hypothetical protein [K17907]
GCK72_024647: hypothetical protein [K17906]
GCK72_022466: hypothetical protein [K17908]
GCK72_022910: hypothetical protein [K17908]
GCK72_018893: hypothetical protein [K17908]
GCK72_002852: hypothetical protein [K17908]
GCK72_013580: hypothetical protein [K08334]
GCK72_001090: hypothetical protein [K00914; EC 2.7.1.137]
GCK72_005219: hypothetical protein [K08333; EC 2.7.11.1]
GCK72_001520: hypothetical protein [K08336]
GCK72_008866: hypothetical protein [K08336]
GCK72_010601: hypothetical protein [K08336]
GCK72_001173: hypothetical protein [K08339]
GCK72_024263: hypothetical protein [K17890]
GCK72_006258: hypothetical protein [K17890]
GCK72_014048: hypothetical protein [K08337]
GCK72_004895: hypothetical protein [K17888]
GCK72_015715: hypothetical protein [K08343]
GCK72_006234: hypothetical protein [K08341]
GCK72_003612: hypothetical protein [K08342; EC 3.4.22.-]
GCK72_014126: hypothetical protein [K08342; EC 3.4.22.-]

This pathway is Autophagy - other - Caenorhabditis remanei (nematode).
KEGG pathway crq04136
Class: Cellular Processes > Transport and catabolism
